Araip.Y4AFN targets
Arachis ipaensis, PlantRegMap

Method: promoter scan with the factor's binding motif, no further support

Genes with the motif in their promoter (378):
Araip.GLA2R, Araip.I13PT, Araip.72682, Araip.JG8AN, Araip.G6BMC, Araip.S1KX0, Araip.W4SPX, Araip.4L5CB, Araip.PN75Z, Araip.8M9CC, Araip.JRU8P, Araip.D6MDF, Araip.CS0XP, Araip.YBQ1X, Araip.A5RCQ, Araip.V5K6E, Araip.Q42SH, Araip.K7RQS, Araip.R0RE9, Araip.ZF9XB, Araip.YJC1H, Araip.SA7T2, Araip.I9GE6, Araip.6V4FV, Araip.EUC8X,
Araip.G9U6Q, Araip.332ZR, Araip.N1KVL, Araip.XVA98, Araip.FPC2I, Araip.SP3IS, Araip.LU0P7, Araip.X3B4L, Araip.S2933, Araip.0D4LJ, Araip.IYI5L, Araip.BJ28Z, Araip.5ZR88, Araip.JBD8B, Araip.CB96R, Araip.51I7D, Araip.VD0Z2, Araip.R7P07, Araip.PY962, Araip.52LMB, Araip.J06IE, Araip.6GW8K, Araip.FQ68V, Araip.373LR, Araip.S4GSQ,
Araip.CX9E5, Araip.D29UN, Araip.66198, Araip.6329V, Araip.E7X8N, Araip.ZB391, Araip.92SU0, Araip.ZXQ9E, Araip.X36HH, Araip.W3LMR, Araip.TGR1I, Araip.39MDL, Araip.DBI2P, Araip.CSK91, Araip.D69IY, Araip.48P6B, Araip.JUT38, Araip.4FB1W, Araip.Y4LG4, Araip.DE5B2, Araip.3B8UB, Araip.C7PF0, Araip.40P7B, Araip.GM311, Araip.A24H4,
Araip.VXU4B, Araip.1Q3SQ, Araip.RPH6Z, Araip.XJG3G, Araip.AZ4G5, Araip.20Z4W, Araip.JAK31, Araip.7PX0B, Araip.ZN5NP, Araip.A1GJZ, Araip.Q3D7Q, Araip.N346R, Araip.G0BVZ, Araip.A1AP8, Araip.EA536, Araip.3LG69, Araip.AE2G2, Araip.2Y1DD, Araip.G3EM2, Araip.VB0LC, Araip.JL8WR, Araip.2S0CJ, Araip.5QS8R, Araip.AIT8T, Araip.DGZ3S,
Araip.60FQH, Araip.2NW5M, Araip.GH2X2, Araip.UVY0A, Araip.VX1WS, Araip.W8QXB, Araip.H1ZFZ, Araip.YV08U, Araip.P6YPI, Araip.0475C, Araip.T1VMT, Araip.SYI2E, Araip.ET3Y1, Araip.9BH0T, Araip.79XBV, Araip.0DM75, Araip.77XAT, Araip.K5EBH, Araip.JD0Y0, Araip.U0GR3, Araip.3L8X2, Araip.HQ20L, Araip.V7PDT, Araip.NK0VD, Araip.1D913,
Araip.PW588, Araip.VJI5M, Araip.C1EZB, Araip.FWG89, Araip.ZZ7D4, Araip.BV2NP, Araip.VB92I, Araip.HXX94, Araip.0F13G, Araip.JB2JG, Araip.A41P9, Araip.B47DN, Araip.CQW3Z, Araip.XR239, Araip.KHA2A, Araip.9AI0X, Araip.K6MH0, Araip.MI4BB, Araip.VHB3N, Araip.B3CY6, Araip.GIK38, Araip.FIQ6P, Araip.X9V0W, Araip.K6JM6, Araip.3V9HH,
Araip.JG2CS, Araip.3R4ML, Araip.UQ1CG, Araip.CGC19, Araip.JNF69, Araip.X25NR, Araip.QDR3M, Araip.E92AK, Araip.1W9QF, Araip.D5UNU, Araip.M052T, Araip.7922C, Araip.Y1QRX, Araip.FJ617, Araip.U8Q4M, Araip.FK1K7, Araip.M1FUW, Araip.27YYR, Araip.0446X, Araip.GY7IN, Araip.2Z4SA, Araip.TZQ98, Araip.AI5IG, Araip.LR9TA, Araip.2P1MB,
Araip.AUQ2A, Araip.JA4F8, Araip.P3VNM, Araip.L0QBA, Araip.VZZ1B, Araip.T7ZBU, Araip.I20BV, Araip.JQW67, Araip.R3DCX, Araip.4M17K, Araip.DG5AX, Araip.0F4VC, Araip.HH5DC, Araip.WL9WC, Araip.B0ZFY, Araip.4Q7Y9, Araip.TY0CK, Araip.R14MW, Araip.93981, Araip.FHV1D, Araip.TN1VP, Araip.J5U7Q, Araip.ANP42, Araip.Y58G9, Araip.FZA0S,
Araip.ZE0NT, Araip.1NJ65, Araip.SIT0P, Araip.8GW1K, Araip.73YY6, Araip.T13YH, Araip.LEK47, Araip.Y9YGK, Araip.FDN2A, Araip.LM302, Araip.QYG0F, Araip.R5H9Z, Araip.XPP90, Araip.ERH6K, Araip.IQ7SY, Araip.98FI0, Araip.17A54, Araip.17Z7K, Araip.JNS2A, Araip.H4HX0, Araip.KJ2C5, Araip.4HZ0M, Araip.BA7DA, Araip.AY0E9, Araip.J736G,
Araip.H27NU, Araip.6IS1R, Araip.D4X5C, Araip.KJ776, Araip.MP34A, Araip.7J9AR, Araip.F1XYN, Araip.PJ776, Araip.RKA1Y, Araip.KK2FA, Araip.R8E7I, Araip.V0GV4, Araip.FC5J6, Araip.BLZ9D, Araip.IGH7A, Araip.SX72T, Araip.1VF25, Araip.66LH8, Araip.NP0E3, Araip.VJ6C1, Araip.203E2, Araip.T38X7, Araip.R4PLR, Araip.BY5SK, Araip.A86J0,
Araip.CJI78, Araip.UP7DF, Araip.DLQ0M, Araip.I4QMN, Araip.39LYE, Araip.ZJ6TT, Araip.J7LWY, Araip.GUU9C, Araip.Z2HWS, Araip.F6CCL, Araip.T415X, Araip.88ZHN, Araip.IY2B6, Araip.EWD02, Araip.8S6D5, Araip.PE23F, Araip.ZM7Y5, Araip.CB4RG, Araip.M9UMN, Araip.HK24T, Araip.T0IWH, Araip.IE287, Araip.05WUQ, Araip.ZWG5Y, Araip.B4NZS,
Araip.S1GVB, Araip.TQ8YQ, Araip.11D5W, Araip.KM10P, Araip.A9KM0, Araip.H4QVA, Araip.WIG6Z, Araip.U31ID, Araip.3D3W2, Araip.SW8PE, Araip.TYH3T, Araip.91144, Araip.RC0HK, Araip.V73MJ, Araip.X2618, Araip.J5QMQ, Araip.29N08, Araip.KAZ0X, Araip.S1GWC, Araip.7JJ4S, Araip.QM0JU, Araip.LUP74, Araip.UJ6CM, Araip.UGV6F, Araip.R5RAG,
Araip.3PM5L, Araip.P1R6Y, Araip.VM8UD, Araip.4F9Q5, Araip.4N2ZD, Araip.K60AH, Araip.A10Y8, Araip.U0ZKP, Araip.KCK8F, Araip.7X1IR, Araip.RSK88, Araip.8N10C, Araip.EN37W, Araip.WJP56, Araip.DB6BJ, Araip.9PP86, Araip.12L4M, Araip.YGZ3C, Araip.V6Q3Z, Araip.SE9XW, Araip.M8PM2, Araip.L3VGP, Araip.WW1MI, Araip.L7GKF, Araip.59YT6,
Araip.73E4Y, Araip.22ZRY, Araip.KU7FX, Araip.LH7AA, Araip.S7CN9, Araip.08S2Q, Araip.1GX8N, Araip.AY9EG, Araip.7HI2H, Araip.2QS8R, Araip.KM653, Araip.RYN1Z, Araip.B05YD, Araip.MIV12, Araip.H5WMZ, Araip.853PY, Araip.HFF60, Araip.5R62S, Araip.AP7FN, Araip.CST0S, Araip.Q74TE, Araip.0W6BN, Araip.AL3ZD, Araip.3Q8UK, Araip.3IF3A,
Araip.5V59L, Araip.LUJ64, Araip.MMI3Z, Araip.6MJ3F, Araip.B7ZYF, Araip.TX47K, Araip.P5IJS, Araip.3T09B, Araip.FR6JP, Araip.IC22J, Araip.KZ3GG, Araip.1B3FA, Araip.98KTC, Araip.75ZGZ, Araip.NU3SS, Araip.P5W3N, Araip.RF30U, Araip.HXE74, Araip.64YJ8, Araip.ZJU71, Araip.V8WFA, Araip.4J7U0, Araip.X6CHQ, Araip.EX5CS, Araip.D6MF0,
Araip.4P18L, Araip.KBA16, Araip.71CZN
